L-arabinan degradation in Arachidicoccus rhizosphaerae

Class: Glycan metabolism. Proteins placed by automatic annotation (unreviewed entries).

Other members. Genes: SAMN05192529_107132 (A0A1H3Y8L1)
